# Protein modification > phosphorylation > protein serine/threonine phosphatase superfamily > PPM/PP2C Mn/Mg-dependent phosphatase families > clade D phosphatase

Organism: Marchantia polymorpha
Source: MapMan bin assignment (PLAZA 5.0)

Genes assigned to this bin (2):
- Mapoly0003s0029
- Mapoly0198s0006

Identifier: 18.4.25.2.4
Parent bin: Protein modification > phosphorylation > protein serine/threonine phosphatase superfamily > PPM/PP2C Mn/Mg-dependent phosphatase families
